Regulon: 339072 targets
Species: Arabidopsis lyrata
Database: PlantRegMap
Method: promoter motif matches that lie in conserved elements or pass the FunTFBS conservation filter

Targets with a functional binding site (FunTFBS) (7):
486197 949616 333145 922773 318925 486896 495515

Targets with a motif in a conserved element (34):
314229 322516 329762 474956 475250 478762 481052 481121 481776 484088 488543 492335 493551 494014 496214 899741 904278 920609 921468 921722 924018 924774 926066 927567 934429
934449 935712 936103 938344 946560 947883 947892 949794 951390
